Organism: Nitrosopumilus oxyclinae. Proteins placed by automatic annotation (unreviewed entries).

Sub-pathway: L-histidine from 5-phospho-alpha-D-ribose 1-diphosphate
Step 1 of 9: ATP phosphoribosyltransferase (EC 2.4.2.17). Genes: hisG (C5F49_08055, A0A7D5R485)
  1-(5-phospho-beta-D-ribosyl)-ATP + diphosphate = 5-phospho-alpha-D-ribose 1-diphosphate + ATP [RHEA:18473]
Step 3 of 9: phosphoribosyl-AMP cyclohydrolase (EC 3.5.4.19). Genes: hisI (C5F49_08015, A0A7D5M5S1)
  1-(5-phospho-beta-D-ribosyl)-5'-AMP + H2O = 1-(5-phospho-beta-D-ribosyl)-5-[(5-phospho-beta-D-ribosylamino)methylideneamino]imidazole-4-carboxamide [RHEA:20049]
Step 4 of 9: 1-(5-phosphoribosyl)-5-[(5-phosphoribosylamino)methylideneamino]imidazole-4-carboxamide isomerase (EC 5.3.1.16). Genes: hisA (C5F49_08025, A0A7D5M2V1)
  1-(5-phospho-beta-D-ribosyl)-5-[(5-phospho-beta-D-ribosylamino)methylideneamino]imidazole-4-carboxamide = 5-[(5-phospho-1-deoxy-D-ribulos-1-ylimino)methylamino]-1-(5-phospho-beta-D-ribosyl)imidazole-4-carboxamide [RHEA:15469]
Step 5 of 9: imidazole glycerol-phosphate synthase (EC 4.3.2.10). Genes: hisF (C5F49_08020, A0A7D5M3L5)
  5-[(5-phospho-1-deoxy-D-ribulos-1-ylimino)methylamino]-1-(5-phospho-beta-D-ribosyl)imidazole-4-carboxamide + L-glutamine = D-erythro-1-(imidazol-4-yl)glycerol 3-phosphate + 5-amino-1-(5-phospho-beta-D-ribosyl)imidazole-4-carboxamide + L-glutamate + H(+) [RHEA:24793]
Step 5 of 9: imidazole glycerol-phosphate synthase (EC 4.3.2.10); glutaminase (EC 3.5.1.2). Genes: hisH (C5F49_08030, A0A7D5M2K7)
  5-[(5-phospho-1-deoxy-D-ribulos-1-ylimino)methylamino]-1-(5-phospho-beta-D-ribosyl)imidazole-4-carboxamide + L-glutamine = D-erythro-1-(imidazol-4-yl)glycerol 3-phosphate + 5-amino-1-(5-phospho-beta-D-ribosyl)imidazole-4-carboxamide + L-glutamate + H(+) [RHEA:24793]
  L-glutamine + H2O = L-glutamate + NH4(+) [RHEA:15889]
Step 6 of 9: imidazoleglycerol-phosphate dehydratase (EC 4.2.1.19). Genes: hisB (C5F49_08035, A0A7D5M2D6)
  D-erythro-1-(imidazol-4-yl)glycerol 3-phosphate = 3-(imidazol-4-yl)-2-oxopropyl phosphate + H2O [RHEA:11040]
Step 9 of 9: histidinol dehydrogenase (EC 1.1.1.23). Genes: hisD (C5F49_08050, A0A7D5R487)
  L-histidinol + 2 NAD(+) + H2O = L-histidine + 2 NADH + 3 H(+) [RHEA:20641]

Pathway: L-histidine biosynthesis (amino-acid biosynthesis) in Nitrosopumilus oxyclinae.
